A KEGG organism pathway
Organism: Streptomyces sp. NL15-2K (Prokaryotes > Bacteria > Actinomycetota > Streptomyces)
Genes are placed on KEGG's reference pathway by orthology. The organism may not use every step.

Reaction sequence 1
1) Pyruvate + Thiamin diphosphate => 2-(alpha-Hydroxyethyl)thiamine diphosphate. Pyruvate + Thiamin diphosphate <=> 2-(alpha-Hydroxyethyl)thiamine diphosphate + CO2 (R00014, EC 1.2.4.1). Catalysed by pyruvate dehydrogenase E1 component subunit alpha: pdhA (Q4V64_43360); pyruvate dehydrogenase E1 component subunit beta: Q4V64_43355; pyruvate dehydrogenase E1 component: aceE (Q4V64_13560), aceE (Q4V64_15050).
2) 2-(alpha-Hydroxyethyl)thiamine diphosphate + Enzyme N6-(lipoyl)lysine <=> [Dihydrolipoyllysine-residue acetyltransferase] S-acetyldihydrolipoyllysine + Thiamin diphosphate (R03270, EC 1.2.4.1). Catalysed by pyruvate dehydrogenase E1 component subunit alpha: pdhA; pyruvate dehydrogenase E1 component subunit beta: Q4V64_43355; pyruvate dehydrogenase E1 component: aceE.
3) [Dihydrolipoyllysine-residue acetyltransferase] S-acetyldihydrolipoyllysine <=> Acetyl-CoA + Enzyme N6-(dihydrolipoyl)lysine. Acetyl-CoA + Enzyme N6-(dihydrolipoyl)lysine <=> CoA + [Dihydrolipoyllysine-residue acetyltransferase] S-acetyldihydrolipoyllysine (R02569, EC 2.3.1.12). Catalysed by pyruvate dehydrogenase E2 component (dihydrolipoyllysine-residue acetyltransferase): sucB (Q4V64_13545), Q4V64_43350, Q4V64_49075.
Alternative to steps 1-3: Pyruvate => Acetyl-CoA. Pyruvate + CoA + NAD+ <=> Acetyl-CoA + CO2 + NADH + H+ (R00209, EC 1.2.1.104). Catalysed by pyruvate dehydrogenase E1 component subunit alpha: pdhA; pyruvate dehydrogenase E1 component subunit beta: Q4V64_43355; pyruvate dehydrogenase E1 component: aceE; dihydrolipoyl dehydrogenase: lpdA (Q4V64_13540), lpdA (Q4V64_14125); pyruvate dehydrogenase E2 component (dihydrolipoyllysine-residue acetyltransferase): sucB, Q4V64_43350, Q4V64_49075. Alternatively: 2 Reduced ferredoxin + Acetyl-CoA + CO2 + 2 H+ <=> 2 Oxidized ferredoxin + Pyruvate + CoA (R01196, EC 1.2.7.11). Catalysed by 2-oxoglutarate/2-oxoacid ferredoxin oxidoreductase subunit alpha: Q4V64_30905; 2-oxoglutarate/2-oxoacid ferredoxin oxidoreductase subunit beta: Q4V64_30900.
4) Enzyme N6-(dihydrolipoyl)lysine <=> Enzyme N6-(lipoyl)lysine. Enzyme N6-(dihydrolipoyl)lysine + NAD+ <=> Enzyme N6-(lipoyl)lysine + NADH + H+ (R07618, EC 1.8.1.4). Catalysed by dihydrolipoyl dehydrogenase: lpdA.

Reaction sequence 2
1) Acetyl-CoA <=> Acetyl phosphate. Acetyl-CoA + Orthophosphate <=> CoA + Acetyl phosphate (R00230, EC 2.3.1.8). Catalysed by phosphate acetyltransferase: pta (Q4V64_36405).
2) Acetyl phosphate <=> Acetate. ATP + Acetate <=> ADP + Acetyl phosphate (R00315, EC 2.7.2.1). Catalysed by acetate kinase: Q4V64_36400.

Reaction sequence 3
1) Phosphoenolpyruvate + CO2 => Oxaloacetate. Orthophosphate + Oxaloacetate <=> H2O + Phosphoenolpyruvate + CO2 (R00345, EC 4.1.1.31). Catalysed by phosphoenolpyruvate carboxylase: ppc (Q4V64_21020).
2) Oxaloacetate <=> (S)-Malate. (S)-Malate + NAD+ <=> Oxaloacetate + NADH + H+ (R00342, EC 1.1.1.37). Catalysed by malate dehydrogenase: Q4V64_32070.

Further reactions
Pyruvate <=> Phosphoenolpyruvate. ATP + Pyruvate + Orthophosphate <=> AMP + Phosphoenolpyruvate + Diphosphate (R00206, EC 2.7.9.1). Catalysed by pyruvate, orthophosphate dikinase: ppdK (Q4V64_16070), ppdK (Q4V64_43205), Q4V64_49040.
Phosphoenolpyruvate => Pyruvate. ATP + Pyruvate <=> ADP + Phosphoenolpyruvate (R00200, EC 2.7.1.40). Catalysed by pyruvate kinase: pyk (Q4V64_12615), pyk (Q4V64_36395).
Acetyl phosphate => Acetate. Acetyl phosphate + H2O <=> Acetate + Orthophosphate (R00317, EC 3.6.1.7). Catalysed by acylphosphatase: Q4V64_37680.
Acetate <=> Acetyl-CoA. ATP + Acetate + CoA <=> ADP + Acetyl-CoA + Orthophosphate (R00229, EC 6.2.1.13). Catalysed by acetate---CoA ligase (ADP-forming): Q4V64_22750, Q4V64_05795.
Acetyl-CoA + Formate <=> Pyruvate. Acetyl-CoA + Formate <=> CoA + Pyruvate (R00212, EC 2.3.1.54). Catalysed by formate C-acetyltransferase: pflB (Q4V64_05135).
Acetate <=> Acetyl adenylate. ATP + Acetate <=> Diphosphate + Acetyl adenylate (R00316, EC 6.2.1.1). Catalysed by acetyl-CoA synthetase: acs (Q4V64_29225), Q4V64_41595, acsA (Q4V64_43365).
Acetyl adenylate <=> Acetyl-CoA. Acetyl adenylate + CoA <=> AMP + Acetyl-CoA (R00236, EC 6.2.1.1). Catalysed by acetyl-CoA synthetase: acs, Q4V64_41595, acsA.
Acetyl-CoA => Acetoacetyl-CoA. 2 Acetyl-CoA <=> CoA + Acetoacetyl-CoA (R00238, EC 2.3.1.16, 2.3.1.9). Catalysed by acetyl-CoA C-acetyltransferase: Q4V64_12700, Q4V64_14815, Q4V64_20590, Q4V64_33755, Q4V64_36150, Q4V64_46945, Q4V64_49180, Q4V64_50560, Q4V64_51305, Q4V64_51685.
Acetyl-CoA => (S)-Malate. (S)-Malate + CoA <=> Acetyl-CoA + H2O + Glyoxylate (R00472, EC 2.3.3.9). Catalysed by malate synthase: aceB (Q4V64_42175).
(S)-Malate <=> Pyruvate. (S)-Malate + NAD+ <=> Pyruvate + CO2 + NADH + H+ (R00214, EC 1.1.1.38). Catalysed by malate dehydrogenase (oxaloacetate-decarboxylating): Q4V64_19665, Q4V64_35175.
Pyruvate => Acetate. Pyruvate + Ubiquinone + H2O <=> Acetate + Ubiquinol + CO2 (R03145, EC 1.2.5.1). Catalysed by pyruvate dehydrogenase (quinone): Q4V64_45695, Q4V64_52710.
Acetyl-CoA => Malonyl-CoA. ATP + Acetyl-CoA + HCO3- <=> ADP + Orthophosphate + Malonyl-CoA (R00742, EC 6.4.1.2). Catalysed by acetyl-CoA/propionyl-CoA/long-chain acyl-CoA carboxylase, biotin carboxylase, biotin carboxyl carrier protein: Q4V64_32925.
Acetyl-CoA => alpha-Isopropylmalate. alpha-Isopropylmalate + CoA <=> Acetyl-CoA + 3-Methyl-2-oxobutanoic acid + H2O (R01213, EC 2.3.3.13). Catalysed by 2-isopropylmalate synthase: leuA (Q4V64_16290), cimA (Q4V64_37365), Q4V64_00500.
(R)-Lactate <=> Pyruvate. (R)-Lactate + NAD+ <=> Pyruvate + NADH + H+ (R00704, EC 1.1.1.28). Catalysed by D-lactate dehydrogenase: Q4V64_13230.
Phosphoenolpyruvate => Pyruvate. Nucleoside triphosphate + Pyruvate <=> NDP + Phosphoenolpyruvate (R02320, EC 2.7.1.40). Catalysed by pyruvate kinase: pyk.
Oxaloacetate <=> Phosphoenolpyruvate. GTP + Oxaloacetate <=> GDP + Phosphoenolpyruvate + CO2 (R00431, EC 4.1.1.32). Catalysed by phosphoenolpyruvate carboxykinase (GTP): Q4V64_33220.
Oxaloacetate <=> Phosphoenolpyruvate. ITP + Oxaloacetate <=> IDP + Phosphoenolpyruvate + CO2 (R00726, EC 4.1.1.32). Catalysed by phosphoenolpyruvate carboxykinase (GTP): Q4V64_33220.
(S)-Malate <=> Fumarate. (S)-Malate <=> Fumarate + H2O (R01082, EC 4.2.1.2). Catalysed by fumarate hydratase, class I: Q4V64_33675; fumarate hydratase, class II: Q4V64_33655.
(S)-Lactate => Acetate. (S)-Lactate + Oxygen <=> Acetate + CO2 + H2O (R00319, EC 1.13.12.4). Catalysed by lactate 2-monooxygenase: Q4V64_24540, Q4V64_03240.
Ethanol <=> Acetaldehyde. Ethanol + NADP+ <=> Acetaldehyde + NADPH + H+ (R00746, EC 1.1.1.2). Catalysed by alcohol dehydrogenase (NADP+): Q4V64_33060.
Acetaldehyde <=> Acetyl-CoA. Acetaldehyde + CoA + NAD+ <=> Acetyl-CoA + NADH + H+ (R00228, EC 1.2.1.10). Catalysed by acetaldehyde dehydrogenase: Q4V64_45095.
Acetaldehyde <=> Acetate. Acetaldehyde + NAD+ + H2O <=> Acetate + NADH + H+ (R00710, EC 1.2.1.3). Catalysed by aldehyde dehydrogenase (NAD+): Q4V64_06150, Q4V64_06290, Q4V64_10535, Q4V64_14375, Q4V64_14705, Q4V64_29530, Q4V64_32880, Q4V64_44985, Q4V64_51135, Q4V64_51460.
Acetaldehyde <=> Acetate. Acetaldehyde + NADP+ + H2O <=> Acetate + NADPH + H+ (R00711, EC 1.2.1.-). Catalysed by aldehyde dehydrogenase: Q4V64_48015.
Ethanol <=> Acetaldehyde. Ethanol + NAD+ <=> Acetaldehyde + NADH + H+ (R00754, EC 1.1.1.1). Catalysed by alcohol dehydrogenase: Q4V64_45135; S-(hydroxymethyl)glutathione dehydrogenase / alcohol dehydrogenase: Q4V64_10530, Q4V64_14595; alcohol dehydrogenase, propanol-preferring: Q4V64_05175, Q4V64_49150, Q4V64_51955.
(R)-S-Lactoylglutathione => (R)-Lactate. (R)-S-Lactoylglutathione + H2O <=> Glutathione + (R)-Lactate (R01736, EC 3.1.2.6). Catalysed by hydroxyacylglutathione hydrolase: Q4V64_09255, Q4V64_43335.
(R)-S-Lactoylglutathione <=> Methylglyoxal. (R)-S-Lactoylglutathione <=> Glutathione + Methylglyoxal (R02530, EC 4.4.1.5). Catalysed by lactoylglutathione lyase: Q4V64_17160.

Other genes on the map
Q4V64_52785: D-glycerate dehydrogenase [K00090; EC 1.1.1.79, 1.1.1.81, 1.1.1.215]

Name of this pathway: Pyruvate metabolism - Streptomyces sp. NL15-2K
KEGG pathway kbu00620
Class: Metabolism > Carbohydrate metabolism

Modules complete in this genome
Phosphate acetyltransferase-acetate kinase pathway, acetyl-CoA => acetate (M00579)
CAM (Crassulacean acid metabolism), dark (M00168)
Pyruvate oxidation, pyruvate => acetyl-CoA (M00307)
